A KEGG organism pathway
Organism: Strigops habroptila (Kakapo) (Eukaryotes > Animals > Birds > Psittaciformes)
Genes are placed on KEGG's reference pathway by orthology. The organism may not use every step.

Genes
* COL1A2 (115605860): collagen alpha-2(I) chain [K06236]
* COL1A1 (115617800): collagen alpha-1(I) chain [K06236]
* COL3A1 (115608047): collagen alpha-1(III) chain [K19720]
* COL5A1 (115617090): collagen alpha-1(V) chain isoform X1 [K19721]
* 115617202: collagen alpha-1(I) chain-like isoform X1 [K19721]
* 115617228: collagen alpha-1(XXVII) chain-like [K19721]
* COL11A1 (115611599): collagen alpha-1(XI) chain [K19721]
* COL24A1 (115611797): collagen alpha-1(XXIV) chain isoform X1 [K19721]
* COL5A2 (115608048): collagen alpha-2(V) chain isoform X1 [K19721]
* COL5A3 (115603384): LOW QUALITY PROTEIN: collagen alpha-3(V) chain [K19721]
* COL11A2 (115603546): collagen alpha-2(XI) chain [K19721]
* COL9A3 (115615047): collagen alpha-3(IX) chain [K08131]
* COL9A1 (115609769): collagen alpha-1(IX) chain isoform X1 [K08131]
* COL9A2 (115616117): collagen alpha-2(IX) chain [K08131]
* DCN (115605117): decorin [K04660]
* VCAN (115619663): versican core protein isoform X1 [K06793]
* ELN (115603120): elastin isoform X1 [K14211]
* COL6A3 (115608569): collagen alpha-3(VI) chain isoform X1 [K06238]
* COL6A1 (115608887): collagen alpha-1(VI) chain [K06238]
* COL6A2 (115608903): collagen alpha-2(VI) chain [K06238]
* THBS1 (115607044): thrombospondin-1 [K16857]
* COMP (115618290): cartilage oligomeric matrix protein isoform X1 [K04659]
* THBS2 (115613877): thrombospondin-2 isoform X1 [K04659]
* THBS4 (115619530): thrombospondin-4 [K04659]
* THBS3 (115602540): thrombospondin-3 isoform X1 [K04659]
* FBN1 (115612828): fibrillin-1 [K06825]
* 115618248: fibrillin-2-like [K23342]
* FBN2 (115601359): fibrillin-2 [K23342]
* COL4A2 (115604602): collagen alpha-2(IV) chain [K06237]
* COL4A1 (115604603): collagen alpha-1(IV) chain isoform X1 [K06237]
* COL4A4 (115611755): collagen alpha-4(IV) chain [K06237]
* COL4A3 (115611756): collagen alpha-3(IV) chain [K06237]
* COL4A6 (115612742): collagen alpha-6(IV) chain [K06237]
* COL4A5 (115613256): collagen alpha-5(IV) chain isoform X1 [K06237]
* FBLN1 (115605469): fibulin-1 isoform X1 [K17307]
* FBLN2 (115614637): fibulin-2 [K17307]
* HSPG2 (115617448): basement membrane-specific heparan sulfate proteoglycan core protein isoform X1 [K06255]
* NID2 (115607498): nidogen-2 isoform X1 [K06826]
* NID1 (115614033): nidogen-1 isoform X1 [K06826]
* FN1 (115608501): fibronectin isoform X1 [K05717]
* SDC1 (115609841): syndecan-1 [K06257]
* SDC2 (115612684): syndecan-2 [K16336]
* SDC3 (115615471): syndecan-3 [K16337]
* SDC4 (115614980): syndecan-4 [K16338]
* AGRN (115617376): agrin isoform X1 [K06254]
* 115609468: LOW QUALITY PROTEIN: desmocollin-2-like [K07601]
* DSG2 (115609713): desmoglein-2 [K07597]
* PKP2 (115605424): plakophilin-2 [K12642]
* JUP (115617580): junction plakoglobin [K10056]
* DSP (115616367): desmoplakin isoform X1 [K10381]
* VIM (115606781): vimentin [K07606]
* DES (115608291): desmin [K07610]
* LAMA2 (115609253): LOW QUALITY PROTEIN: laminin subunit alpha-2 [K05637]
* LAMA1 (115604330): laminin subunit alpha-1 [K05637]
* 115619479: integrin alpha-1-like isoform X1 [K06480]
* ITGA2 (115619480): integrin alpha-2 isoform X1 [K06481]
* ITGA2B (115617950): integrin alpha-IIb [K06476]
* ITGA3 (115617630): integrin alpha-3 isoform X1 [K06482]
* ITGA4 (115608332): integrin alpha-4 [K06483]
* ITGA6 (115609033): integrin alpha-6 isoform X1 [K06485]
* ITGA7 (115618639): integrin alpha-7 isoform X1 [K06583]
* ITGA8 (115612001): LOW QUALITY PROTEIN: integrin alpha-8 [K06584]
* ITGA9 (115613436): integrin alpha-9 isoform X1 [K06585]
* ITGA11 (115613024): integrin alpha-11 [K06587]
* ITGAV (115607829): integrin alpha-V [K06487]
* ITGB1 (115615651): integrin beta-1 [K05719]
* ITGB3 (115617744): integrin beta-3 isoform X1 [K06493]
* ITGB4 (115616545): integrin beta-4 isoform X1 [K06525]
* ITGB5 (115608838): integrin beta-5 [K06588]
* ITGB6 (115608879): integrin beta-6 isoform X1 [K06589]
* ITGB8 (115606719): integrin beta-8 isoform X1 [K06591]
* TLN2 (115612879): talin-2 isoform X1 [K06271]
* TLN1 (115619815): talin-1 [K06271]
* VCL (115609134): vinculin isoform X1 [K05700]
* ACTN2 (115613851): alpha-actinin-2 isoform X1 [K21073]
* ACTG1 (115616751): actin, cytoplasmic 2 [K05692]
* 115612443: actin, cytoplasmic type 5 [K05692]
* ACTB (115606888): actin, cytoplasmic 1 [K05692]
* ACTG2 (115618475): actin, gamma-enteric smooth muscle [K12315]
* DAG1 (115614216): dystroglycan [K06265]
* SGCA (115617803): alpha-sarcoglycan isoform X1 [K12565]
* SGCE (115618929): epsilon-sarcoglycan isoform X1 [K27061]
* SGCB (115611067): beta-sarcoglycan isoform X1 [K12566]
* SGCD (115615975): delta-sarcoglycan isoform X1 [K12563]
* SGCG (115603768): gamma-sarcoglycan isoform X1 [K12564]
* SGCZ (115610717): zeta-sarcoglycan isoform X1 [K27062]
* SSPN (115605244): sarcospan isoform X1 [K22194]
* DMD (115603653): dystrophin isoform X1 [K10366]
* SNTA1 (115615353): alpha-1-syntrophin isoform X1 [K24063]
* SNTB2 (115619125): LOW QUALITY PROTEIN: beta-2-syntrophin [K24064]
* SNTB1 (115608457): beta-1-syntrophin [K24064]
* DTNA (115606597): dystrobrevin alpha isoform X1 [K26998]
* ATP1A1 (115601457): sodium/potassium-transporting ATPase subunit alpha-1 [K01539; EC 7.2.2.13]
* ATP1B3 (115612045): sodium/potassium-transporting ATPase subunit beta-3 [K01540]
* ATP1B4 (115613345): protein ATP1B4 isoform X1 [K01540]
* ATP1B2 (115602931): sodium/potassium-transporting ATPase subunit beta-2 isoform X1 [K01540]
* ATP1B1 (115603878): sodium/potassium-transporting ATPase subunit beta-1 [K01540]
* ANK3 (115609119): ankyrin-3 isoform X1 [K09259]
* SPTAN1 (115617063): spectrin alpha chain, non-erythrocytic 1 isoform X1 [K06114]
* SPTBN5 (115606920): LOW QUALITY PROTEIN: spectrin beta chain, non-erythrocytic 5 [K06115]
* SPTBN4 (115603331): spectrin beta chain, non-erythrocytic 4 isoform X1 [K06115]
* SPTBN1 (115609276): spectrin beta chain, non-erythrocytic 1 isoform X1 [K06115]
* SPTBN2 (115614663): spectrin beta chain, non-erythrocytic 2 [K23932]
* CSRP2 (115604808): cysteine and glycine-rich protein 2 [K09377]
* CSRP3 (115607415): cysteine and glycine-rich protein 3 [K09377]
* CSRP1 (115602427): cysteine and glycine-rich protein 1 [K09377]
* 115616510: myosin-3-like [K24220]
* 115616511: myosin heavy chain, skeletal muscle, adult-like isoform X1 [K24220]
* 115616512: myosin heavy chain, skeletal muscle, adult isoform X1 [K24220]
* 115616513: myosin-1B-like isoform X1 [K24220]
* 115616514: myosin-1B isoform X1 [K24220]
* 115616516: myosin heavy chain, skeletal muscle, adult-like isoform X1 [K24220]
* 115616517: myosin heavy chain, skeletal muscle, adult-like isoform X1 [K24220]
* 115616521: myosin heavy chain, skeletal muscle, adult-like [K24220]
* MYH15 (115601506): myosin-15 [K24220]
* MYH7B (115615367): myosin-7B [K24220]
* 115602616: myosin-6 [K17751]
* MYH10 (115616479): myosin-10 isoform X1 [K10352]
* MYH9 (115604913): myosin-9 [K10352]
* MYH11 (115606818): myosin-11 isoform X1 [K10352]
* MYL1 (115608239): myosin light chain 1/3, skeletal muscle isoform isoform X1 [K05738]
* MYL3 (115608520): myosin light chain 3 [K12749]
* MYL4 (115617910): myosin light chain 4 [K12750]
* MYL2 (115614657): LOW QUALITY PROTEIN: myosin regulatory light chain 2, ventricular/cardiac muscle isoform [K10351]
* MYL9 (115615234): myosin regulatory light polypeptide 9 [K12755]
* 115603061: myosin regulatory light chain 2, skeletal muscle isoform [K12758]
* MYBPC1 (115604747): LOW QUALITY PROTEIN: myosin-binding protein C, slow-type [K12557]
* MYBPC3 (115606591): myosin-binding protein C, cardiac-type [K12568]
* MYBPH (115602329): myosin-binding protein H [K24494]
* ACTA1 (115613788): actin, alpha skeletal muscle [K10354]
* 115606000: actin, alpha skeletal muscle B-like [K12314]
* ACTC1 (115606898): actin, alpha cardiac muscle 1 [K12314]
* TNNC1 (115614732): troponin C, slow skeletal and cardiac muscles [K05865]
* TNNI1 (115602429): troponin I, slow skeletal muscle [K10371]
* TNNC2 (115615010): troponin C, skeletal muscle [K12042]
* TNNI2 (115607565): troponin I, fast skeletal muscle isoform X1 [K12043]
* TNNT3 (115606395): troponin T, fast skeletal muscle [K12046]
* TNNT2 (115602432): troponin T, cardiac muscle isoform X1 [K12045]
* TPM1 (115612575): tropomyosin alpha-1 chain isoform X1 [K10373]
* TPM2 (115619814): tropomyosin beta chain isoform X1 [K09290]
* 115609501: LOW QUALITY PROTEIN: tropomyosin beta chain-like [K09290]
* TPM3 (115602715): tropomyosin alpha-3 chain isoform X1 [K09290]
* TPM4 (115618351): tropomyosin alpha-4 chain isoform X1 [K10375]
* TTN (115607849): titin [K12567; EC 2.7.11.1]
* MYOT (115615658): myotilin isoform X1 [K19875]
* TCAP (115617710): telethonin [K19879]
* SYNPO2 (115605932): synaptopodin-2 [K24066]
* NEB (115608760): nebulin [K18267]
* NEBL (115612008): nebulette isoform X1 [K25865]
* MYOZ2 (115605933): myozenin-2 [K26050]
* MYOZ1 (115608030): myozenin-1 isoform X1 [K26050]
* MYOZ3 (115616047): LOW QUALITY PROTEIN: myozenin-3 [K26050]
* PDLIM3 (115610920): PDZ and LIM domain protein 3 isoform X1 [K23353]
* PDLIM2 (115618547): PDZ and LIM domain protein 2 [K23353]
* PDLIM1 (115608528): PDZ and LIM domain protein 1 isoform X1 [K23353]
* PDLIM4 (115615539): PDZ and LIM domain protein 4 isoform X1 [K23353]
* CAPZA2 (115604872): F-actin-capping protein subunit alpha-2 isoform X1 [K10364]
* CAPZA3 (115605317): F-actin-capping protein subunit alpha-3 [K10364]
* CAPZA1 (115602239): F-actin-capping protein subunit alpha-1 [K10364]
* CAPZB (115617297): F-actin-capping protein subunit beta isoform X1 [K10365]
* XIRP1 (115619862): xin actin-binding repeat-containing protein 1 [K27381]
* NRAP (115608816): nebulin-related-anchoring protein [K24421]
* MYPN (115608359): myopalladin [K22028]
* LDB3 (115609107): LIM domain-binding protein 3 isoform X1 [K19867]
* PDLIM5 (115610287): PDZ and LIM domain protein 5 isoform X1 [K19867]
* PDLIM7 (115616058): PDZ and LIM domain protein 7 [K19867]
* 115612531: tropomodulin-2 [K10370]
* 115612533: tropomodulin-3 isoform X1 [K10370]
* TMOD1 (115601340): tropomodulin-1 [K10370]
* TMOD4 (115602666): tropomodulin-4 [K10370]
* ZYX (115601474): zyxin isoform X1 [K06273]
* FHL1 (115612568): four and a half LIM domains protein 1 isoform X1 [K14365]
* FHL2 (115603851): four and a half LIM domains protein 2 [K14380]
* FHL3 (115616152): four and a half LIM domains protein 3 [K24414]
* LMOD2 (115605775): leiomodin-2 isoform X1 [K22030]
* LMOD1 (115602395): leiomodin-1 [K22030]
* LMOD3 (115614816): leiomodin-3 [K22030]
* ANKRD1 (115608589): ankyrin repeat domain-containing protein 1 [K21433]
* ANKRD2 (115608255): ankyrin repeat domain-containing protein 2 isoform X1 [K21434]
* FMNL1 (115617820): formin-like protein 1 isoform X1 [K23957]
* FMNL3 (115618667): formin-like protein 3 isoform X1 [K23957]
* FMNL2 (115608056): formin-like protein 2 isoform X1 [K23957]
* 115606816: inverted formin-2-like isoform X1 [K23958]
* DAAM1 (115606535): disheveled-associated activator of morphogenesis 1 isoform X1 [K04512]
* DAAM2 (115613557): disheveled-associated activator of morphogenesis 2 isoform X1 [K04512]
* DIAPH2 (115613132): protein diaphanous homolog 2 isoform X1 [K05741]
* DIAPH3 (115604208): LOW QUALITY PROTEIN: protein diaphanous homolog 3 [K05745]
* FMN2 (115613751): formin-2 isoform X1 [K02184]
* MYOM2 (115609485): myomesin-2 [K24495]
* MYOM1 (115604217): myomesin-1 [K24495]
* ENO1 (115617425): alpha-enolase [K01689; EC 4.2.1.11]
* ENO2 (115601654): gamma-enolase isoform X1 [K01689; EC 4.2.1.11]
* ANK2 (115605490): ankyrin-2 isoform X1 [K09255]
* TRIM54 (115609301): tripartite motif-containing protein 54 [K10653]
* TRIM55 (115617314): tripartite motif-containing protein 55 [K10654]
* TRIM63 (115615980): E3 ubiquitin-protein ligase TRIM63 [K10655; EC 2.3.2.27]
* AMPD3 (115607131): AMP deaminase 3 isoform X1 [K01490; EC 3.5.4.6]
* AMPD2 (115602189): AMP deaminase 2 isoform X1 [K01490; EC 3.5.4.6]
* AMPD1 (115602281): AMP deaminase 1 [K01490; EC 3.5.4.6]
* OBSCN (115606602): LOW QUALITY PROTEIN: obscurin [K17531; EC 2.7.11.1]
* CAPN3 (115606495): calpain-3 isoform X1 [K08573; EC 3.4.22.54]
* PLEC (115608247): plectin isoform X4 [K10388]
* SYNE3 (115607567): nesprin-3 isoform X1 [K21761]
* SYNE1 (115613472): nesprin-1 isoform X1 [K19326]
* SYNE2 (115606612): nesprin-2 isoform X1 [K19346]
* SUN2 (115604783): SUN domain-containing protein 2 isoform X1 [K19347]
* 115606514: SUN domain-containing protein 1-like isoform X1 [K19347]
* 115606426: SUN domain-containing protein 1-like [K19347]
* TMEM43 (115614169): LOW QUALITY PROTEIN: transmembrane protein 43 [K27488]
* EMD (115602861): emerin [K12569]
* LBR (115613612): delta(14)-sterol reductase LBR isoform X1 [K19532; EC 1.3.1.70]
* LMNA (115602596): lamin [K12641]
* LMNB2 (115618203): lamin-B2 [K07611]
* LMNB1 (115600732): lamin-B1 isoform X1 [K07611]
* 115613169: lamin-L(III)-like isoform X1 [K07611]

The pathway described above: Cytoskeleton in muscle cells - Strigops habroptila (Kakapo)
KEGG pathway shab04820
Class: Cellular Processes > Cell motility

Related pathways
* ECM-receptor interaction; Motor proteins
